Pathway: Longevity regulating pathway - Chlorocebus sabaeus (green monkey)
KEGG pathway csab04211
Organism: Chlorocebus sabaeus (green monkey) (Eukaryotes > Animals > Mammals > Primates)
Derived from the reference map by orthology, which does not show that the pathway is active here.
Class: Organismal Systems > Aging

Interactions and regulation (reference wiring, genes placed by orthology)
  Key: -> activation, -| inhibition, => induced expression, =| repressed expression, --- binding, -+- dissociation, ..> indirect effect, -/- lost interaction, ... state change.
  KL -| INSR; IRS1/IRS2/IRS4
  INSR -> IRS1/IRS2/IRS4
  IRS1/IRS2/IRS4 -> PIK3CA group (PIK3CA, PIK3CD, PIK3CB, PIK3R1, PIK3R3, PIK3R2)
  PIK3CA group -> Phosphatidylinositol-3,4,5-trisphosphate
  Phosphatidylinositol-3,4,5-trisphosphate -> AKT1/AKT3/AKT2
  AKT1/AKT3/AKT2 -> ADCY1 group (ADCY1, ADCY2, ADCY3, ADCY4, ADCY5, ADCY6, ADCY7, ADCY8, ADCY9)
  AKT1/AKT3/AKT2 -> MTOR/RPTOR/AKT1S1 (phosphorylation)
  AKT1/AKT3/AKT2 -| the complex of TSC2 + TSC1
  AKT1/AKT3/AKT2 -| FOXO1/FOXO3 (phosphorylation)
  ADCY1 group -> 3',5'-Cyclic AMP
  3',5'-Cyclic AMP -> PRKACG/PRKACB/PRKACA
  PRKACG/PRKACB/PRKACA -| FOXO1/FOXO3 (phosphorylation)
  PRKACG/PRKACB/PRKACA => EHMT2/EHMT1
  FOXO1/FOXO3 => SOD2; CAT; ATG5
  the complex of TSC2 + TSC1 -| RHEB
  RHEB -> MTOR/RPTOR/AKT1S1
  MTOR/RPTOR/AKT1S1 -> RPS6KB2/RPS6KB1 (phosphorylation)
  MTOR/RPTOR/AKT1S1 -| the complex of ULK1 + RB1CC1 + ATG13 + ATG101; EIF4EBP1 (phosphorylation)
  EIF4EBP1 -| EIF4E2/EIF4E/EIF4E1B
  INS -> INSR
  IGF1 -> IGF1R
  IGF1R -> HRAS/KRAS/NRAS
  HRAS/KRAS/NRAS -> PIK3CA group
  KL -| IGF1R
  Sirolimus -> MTOR/RPTOR/AKT1S1
  ADIPOQ -> ADIPOR2/ADIPOR1
  ADIPOR2/ADIPOR1 -> APPL1
  APPL1 -> Calcium cation
  Calcium cation -> CAMKK2
  CAMKK2 -> PRKAA1 group (PRKAA1, PRKAA2, PRKAB1, PRKAB2, PRKAG3, PRKAG2, PRKAG1); CAMK4 (phosphorylation)
  PRKAA1 group -> the complex of TSC2 + TSC1 (phosphorylation)
  PRKAA1 group -> NAD+
  PRKAA1 group -| MTOR/RPTOR/AKT1S1
  PRKAA1 group -> FOXO1/FOXO3
  NAD+ -> SIRT1
  SIRT1 -> PPARGC1A; FOXO1/FOXO3
  SIRT1 -| BAX; TP53; NFKB1/RELA; PPARG
  CAMK4 => PPARGC1A (indirect effect)
  Metformin -> PRKAA1 group (indirect effect)
  Metformin -| MTOR/RPTOR/AKT1S1 (indirect effect)
  AMP -> STK11 (indirect effect)
  STK11 -> PRKAA1 group (phosphorylation)
  TP53 => SESN1/SESN3/SESN2
  SESN1/SESN3/SESN2 -> PRKAA1 group
  Resveratrol -> SIRT1 (indirect effect)

Genes
  PIK3CA (103221212): phosphatidylinositol-4,5-bisphosphate 3-kinase catalytic subunit alpha [K00922; EC 2.7.1.153]
  PIK3CD (103225637): phosphatidylinositol-4,5-bisphosphate 3-kinase catalytic subunit delta [K00922; EC 2.7.1.153]
  PIK3CB (103241599): phosphatidylinositol-4,5-bisphosphate 3-kinase catalytic subunit beta [K00922; EC 2.7.1.153]
  BAX (103235004): BCL2 associated X, apoptosis regulator [K02159]
  NFKB1 (103236047): nuclear factor kappa [K02580]
  PIK3R1 (103222594): phosphoinositide-3-kinase regulatory subunit 1 [K02649]
  PIK3R3 (103224900): phosphoinositide-3-kinase regulatory subunit 3 [K02649]
  PIK3R2 (103234391): phosphoinositide-3-kinase regulatory subunit 2 [K02649]
  HRAS (103246363): HRas proto-oncogene, GTPase [K02833]
  EIF4E2 (103218088): eukaryotic translation initiation factor 4E family member 2 [K03259]
  EIF4E (103236007): eukaryotic translation initiation factor 4E [K03259]
  EIF4E1B (103245196): eukaryotic translation initiation factor 4E family member 1B [K03259]
  CAT (103237927): catalase [K03781; EC 1.11.1.6]
  PRKACG (103219549): protein kinase cAMP-activated catalytic subunit gamma [K04345; EC 2.7.11.11]
  PRKACB (103224540): protein kinase cAMP-activated catalytic subunit beta [K04345; EC 2.7.11.11]
  PRKACA (103234377): cAMP-dependent protein kinase catalytic subunit alpha-like [K04345; EC 2.7.11.11]
  ATF4 (103223345): activating transcription factor 4 [K04374]
  ATF2 (103217363): activating transcription factor 2 [K04450]
  TP53 (103242323): tumor protein p53 [K04451]
  AKT1 (103229784): AKT serine/threonine kinase 1 [K04456; EC 2.7.11.1]
  AKT3 (103230869): AKT serine/threonine kinase 3 [K04456; EC 2.7.11.1]
  AKT2 (103234702): AKT serine/threonine kinase 2 [K04456; EC 2.7.11.1]
  INS (103239029): insulin [K04526]
  INSR (103234346): insulin receptor [K04527; EC 2.7.10.1]
  SOD2 (103240818): superoxide dismutase 2 [K04564; EC 1.15.1.1]
  RPS6KB2 (103218141): ribosomal protein S6 kinase B2 [K04688; EC 2.7.11.1]
  RPS6KB1 (103242820): ribosomal protein S6 kinase B1 [K04688; EC 2.7.11.1]
  RELA (103227364): RELA proto-oncogene, NF-kB subunit [K04735]
  IGF1R (103231259): insulin like growth factor 1 receptor [K05087; EC 2.7.10.1]
  IGF1 (103238957): insulin like growth factor 1 [K05459]
  CAMK4 (103244326): calcium/calmodulin dependent protein kinase IV [K05869; EC 2.7.11.17]
  CREB1 (103217717): cAMP responsive element binding protein 1 [K05870]
  IRS2 (103214788): insulin receptor substrate 2 [K07187]
  PRKAA1 (103215177): protein kinase AMP-activated catalytic subunit alpha 1 [K07198; EC 2.7.11.31]
  PRKAA2 (103224740): protein kinase AMP-activated catalytic subunit alpha 2 [K07198; EC 2.7.11.31]
  PRKAB1 (103239238): protein kinase AMP-activated non-catalytic subunit beta 1 [K07199]
  PRKAB2 (103247234): protein kinase AMP-activated non-catalytic subunit beta 2 [K07199]
  PRKAG3 (103217881): protein kinase AMP-activated non-catalytic subunit gamma 3 [K07200]
  PRKAG2 (103227261): protein kinase AMP-activated non-catalytic subunit gamma 2 [K07200]
  PRKAG1 (103238254): protein kinase AMP-activated non-catalytic subunit gamma 1 [K07200]
  FOXO1 (103214322): forkhead box O1 [K07201]
  PPARGC1A (103246278): PPARG coactivator 1 alpha [K07202]
  MTOR (103225615): mechanistic target of rapamycin [K07203; EC 2.7.11.1]
  RPTOR (103243701): regulatory associated protein of MTOR complex 1 [K07204]
  EIF4EBP1 (103215636): eukaryotic translation initiation factor 4E binding protein 1 [K07205]
  TSC1 (103239711): tuberous sclerosis 1 [K07206]
  TSC2 (103226584): tuberous sclerosis 2 [K07207]
  RHEB (103227259): Ras homolog enriched in brain [K07208]
  ADIPOQ (103241875): adiponectin, C1Q and collagen domain containing [K07296]
  ADIPOR2 (103218374): adiponectin receptor 2 [K07297]
  ADIPOR1 (103230296): adiponectin receptor 1 [K07297]
  STK11 (103233599): serine/threonine kinase 11 [K07298; EC 2.7.11.1]
  CAMKK2 (103239530): calcium/calmodulin dependent protein kinase kinase 2 [K07359; EC 2.7.11.17]
  KRAS (103218763): KRAS proto-oncogene, GTPase [K07827]
  NRAS (103224167): neuroblastoma RAS viral oncogene homolog [K07828]
  ADCY1 (103226115): adenylate cyclase 1 [K08041; EC 4.6.1.1]
  ADCY2 (103214981): adenylate cyclase 2 [K08042; EC 4.6.1.1]
  ADCY3 (103220665): adenylate cyclase 3 [K08043; EC 4.6.1.1]
  ADCY4 (103228726): adenylate cyclase 4 [K08044; EC 4.6.1.1]
  ADCY5 (103228169): adenylate cyclase 5 [K08045; EC 4.6.1.1]
  ADCY6 (103238242): adenylate cyclase 6 [K08046; EC 4.6.1.1]
  ADCY7 (103232667): adenylate cyclase 7 [K08047; EC 4.6.1.1]
  ADCY8 (103237447): adenylate cyclase 8 [K08048; EC 4.6.1.1]
  ADCY9 (103227576): adenylate cyclase 9 [K08049; EC 4.6.1.1]
  ATG13 (103236386): autophagy related 13 [K08331]
  ATG5 (103240649): autophagy related 5 [K08339]
  PPARG (103228027): peroxisome proliferator activated receptor gamma [K08530]
  APPL1 (103227788): adaptor protein, phosphotyrosine interacting with PH domain and leucine zipper 1 [K08733]
  CREB5 (103226299): cAMP responsive element binding protein 5 [K09047]
  CREB3 (103219209): cAMP responsive element binding protein 3 [K09048]
  CREB3L4 (103223942): cAMP responsive element binding protein 3 like 4 [K09048]
  CREB3L2 (103226974): cAMP responsive element binding protein 3 like 2 [K09048]
  CREB3L3 (103233716): cAMP responsive element binding protein 3 like 3 [K09048]
  CREB3L1 (103236571): cAMP responsive element binding protein 3 like 1 [K09048]
  ATF6B (103221718): activating transcription factor 6 beta [K09049]
  FOXO3 (103240621): forkhead box O3 [K09408]
  SESN1 (103240606): sestrin 1 [K10141]
  SESN3 (103248274): sestrin 3 [K10141]
  SIRT1 (103216104): sirtuin 1 [K11411; EC 2.3.1.286]
  EHMT2 (103221737): euchromatic histone lysine methyltransferase 2 [K11420; EC 2.1.1.355]
  EHMT1 (103239544): euchromatic histone lysine methyltransferase 1 [K11420; EC 2.1.1.355]
  KL (103214258): klotho [K14756; EC 3.2.1.31]
  IRS1 (103217981): insulin receptor substrate 1 [K16172]
  AKT1S1 (103235060): AKT1 substrate 1 [K16184]
  IRS4 (103232472): insulin receptor substrate 4 [K17446]
  RB1CC1 (103236790): RB1 inducible coiled-coil 1 [K17589]
  ATG101 (103238337): autophagy related 101 [K19730]
  SESN2 (103225266): sestrin 2 [K20394]
  ULK1 (103239428): unc-51 like autophagy activating kinase 1 [K21357; EC 2.7.11.1]
